Organism: Marchantia polymorpha
Source: MapMan bin assignment (MapMan store resource 538)

Genes assigned to this bin (1):
- mapoly0111s0025

MapMan bin: Protein homeostasis > protein quality control > ER Quality Control (ERQC) machinery > calnexin/calreticulin chaperone system > CNX-CRT cycle > ER luminal lectin chaperone (CRT)
Identifier: 19.1.1.1.1.2
Parent bin: Protein homeostasis > protein quality control > ER Quality Control (ERQC) machinery > calnexin/calreticulin chaperone system > CNX-CRT cycle
